C5-Branched dibasic acid metabolism - Meyerozyma guilliermondii
KEGG pathway pgu00660
Organism: Meyerozyma guilliermondii (Eukaryotes > Fungi > Ascomycetes > Pichiomycetes)
The steps and any description are KEGG's general ones. This genome's genes are matched to them by orthology.
Class: Metabolism > Carbohydrate metabolism

## Reactions
  D-erythro-3-Methylmalate <=> 2-Oxobutanoate. 2-Oxobutanoate + CO2 + NADH + H+ <=> D-erythro-3-Methylmalate + NAD+ (R00994, EC 1.1.1.85). Catalysed by 3-isopropylmalate dehydrogenase: PGUG_04278.
  Pyruvate => (S)-2-Acetolactate. (S)-2-Acetolactate + CO2 <=> 2 Pyruvate (R00226, EC 2.2.1.6). Catalysed by acetolactate synthase I/II/III large subunit: PGUG_00676; acetolactate synthase I/III small subunit: PGUG_01631.
